Organism: Flavobacterium branchiophilum FL-15. Proteins placed by automatic annotation (unreviewed entries).

Sub-pathway: 7,8-dihydroneopterin triphosphate from GTP
Step 1 of 1: GTP cyclohydrolase I (EC 3.5.4.16). Genes: folE2 (FBFL15_1632, G2Z1C9)
  GTP + H2O = 7,8-dihydroneopterin 3'-triphosphate + formate + H(+) [RHEA:17473]

Pathway: 7,8-dihydroneopterin triphosphate biosynthesis (cofactor biosynthesis) in Flavobacterium branchiophilum FL-15.
